1,4-dihydroxy-2-naphthoate biosynthesis in Aeromicrobium ginsengisoli

Class: Quinol/quinone metabolism. Proteins placed by automatic annotation (unreviewed entries).

Sub-pathway: 1,4-dihydroxy-2-naphthoate from chorismate
Step 2 of 7: 2-succinyl-5-enolpyruvyl-6-hydroxy-3-cyclohexene-1-carboxylic-acid synthase (EC 2.2.1.9). Genes: menD (ESP70_007300, A0A5M4FD85)
  isochorismate + 2-oxoglutarate + H(+) = 5-enolpyruvoyl-6-hydroxy-2-succinyl-cyclohex-3-ene-1-carboxylate + CO2 [RHEA:25593]
Step 4 of 7: o-succinylbenzoate synthase (EC 4.2.1.113). Genes: menC (ESP70_007295, A0A5M4FDB2)
  (1R,6R)-6-hydroxy-2-succinyl-cyclohexa-2,4-diene-1-carboxylate = 2-succinylbenzoate + H2O [RHEA:10196]
Step 6 of 7: 1,4-dihydroxy-2-naphthoyl-CoA synthase (EC 4.1.3.36). Genes: menB (ESP70_017115, A0A5M4FC29)
  2-succinylbenzoyl-CoA + H(+) = 1,4-dihydroxy-2-naphthoyl-CoA + H2O [RHEA:26562]
